Organism: Calamus simplicifolius
Source: MapMan bin assignment (PLAZA 5.0)

Component (1):
CALSI_Maker00003378

Component (8):
CALSI_Maker00041121, CALSI_Maker00001111, CALSI_Maker00041123, CALSI_Maker00003178, CALSI_Maker00003179, CALSI_Maker00003180, CALSI_Maker00000309, CALSI_Maker00007821

MapMan bin: RNA biosynthesis > RNA polymerase II-dependent transcription > transcription elongation > SPT6-IWS1 transcription elongation complex
Identifier: 15.3.5.4
Parent bin: RNA biosynthesis > RNA polymerase II-dependent transcription > transcription elongation
Child terms with annotated genes: RNA biosynthesis > RNA polymerase II-dependent transcription > transcription elongation > SPT6-IWS1 transcription elongation complex > component SPT6 (1); RNA biosynthesis > RNA polymerase II-dependent transcription > transcription elongation > SPT6-IWS1 transcription elongation complex > component IWS1 (8)
